Tryptophan metabolism - Arsenicicoccus sp. oral taxon 190
KEGG pathway ars00380
Organism: Arsenicicoccus sp. oral taxon 190 (Prokaryotes > Bacteria > Actinomycetota > Arsenicicoccus)
The steps and any description are KEGG's general ones. This genome's genes are matched to them by orthology.
Class: Metabolism > Amino acid metabolism

Reactions
* L-Tryptophan => Indole. L-Tryptophan + H2O <=> Indole + Pyruvate + Ammonia (R00673, EC 4.1.99.1). Catalysed by tryptophanase: ADJ73_16090.
* 3-Hydroxyanthranilate => Cinnavalininate. 2 3-Hydroxyanthranilate + 4 Oxygen <=> Cinnavalininate + 2 Superoxide + 2 Hydrogen peroxide + 2 H+ (R02670, EC 1.11.1.6). Catalysed by catalase: ADJ73_01410.
* 2-Oxoadipate => Glutaryl-CoA. 2-Oxoadipate + CoA + NAD+ <=> Glutaryl-CoA + CO2 + NADH + H+ (R01933, EC 1.2.1.-). Catalysed by dihydrolipoyl dehydrogenase: ADJ73_09890, ADJ73_13890.
* Crotonoyl-CoA => (S)-3-Hydroxybutanoyl-CoA. (S)-3-Hydroxybutanoyl-CoA <=> Crotonoyl-CoA + H2O (R03026, EC 4.2.1.17). Catalysed by enoyl-CoA hydratase: ADJ73_08855.
* Acetoacetyl-CoA => Acetyl-CoA. 2 Acetyl-CoA <=> CoA + Acetoacetyl-CoA (R00238, EC 2.3.1.9). Catalysed by acetyl-CoA C-acetyltransferase: ADJ73_00440, ADJ73_02175, ADJ73_15635.

Compounds on the reference map, across all species
Acetyl-CoA; L-Tryptophan; Anthranilate; 2-Oxoadipate; L-Kynurenine; Indolepyruvate; Acetoacetyl-CoA; Tryptamine; Indole; Glutaryl-CoA; 3-Hydroxyanthranilate; Indole-3-acetaldehyde; 5-Hydroxy-L-tryptophan; Serotonin; Crotonoyl-CoA; Indole-3-acetate; Indole-3-ethanol; N-Acetylserotonin; 7,8-Dihydroxykynurenate; (S)-3-Hydroxybutanoyl-CoA; 7,8-Dihydro-7,8-dihydroxykynurenate; 4-(2-Aminophenyl)-2,4-dioxobutanoate; Melatonin; 4-Hydroxy-2-quinolinecarboxylic acid; 2-Aminophenol; 2-Aminophenoxazin-3-one; N-Acetylisatin; 2-Aminomuconate; N-Acetylindoxyl; Xanthurenic acid; (Indol-3-yl)acetamide; L-Formylkynurenine; 2,3-Dihydroxyindole; Indole-3-acetaldehyde oxime; 3-Indoleacetonitrile; 3-Hydroxy-L-kynurenine; (Indol-3-yl)glycolaldehyde; gamma-Oxalocrotonate; 2-Formylaminobenzaldehyde; Quinolinate; 2-Aminomuconate semialdehyde; 2-Amino-3-carboxymuconate semialdehyde; 5-Hydroxyindoleacetaldehyde; 5-Hydroxyindoleacetate; 3-Hydroxykynurenamine; 4,8-Dihydroxyquinoline; 5-Hydroxykynurenamine; 4,6-Dihydroxyquinoline; Cinnavalininate; 5-(3'-Carboxy-3'-oxopropenyl)-4,6-dihydroxypicolinate; Formyl-N-acetyl-5-methoxykynurenamine; 6-Hydroxymelatonin; 3-Methylindolepyruvate; 4-(2-Amino-3-hydroxyphenyl)-2,4-dioxobutanoate; 5-Hydroxyindolepyruvate; Formyl-5-hydroxykynurenamine; 5-Hydroxy-N-formylkynurenine; 5-Hydroxykynurenine; 4-(2-Amino-5-hydroxyphenyl)-2,4-dioxobutanoate; Formylanthranilate; 5-(2'-Formylethyl)-4,6-dihydroxypicolinate; 5-(2'-Carboxyethyl)-4,6-dihydroxypicolinate; 5-(3'-Carboxy-3'-oxopropyl)-4,6-dihydroxypicolinate; Indoxyl; 5-Methoxytryptamine; 5-Methoxyindoleacetate; 6-Hydroxykynurenate; 8-Methoxykynurenate; 3-Methoxyanthranilate; 5-Hydroxyindoleacetylglycine; 3-Methyldioxyindole; 2-Formaminobenzoylacetate; Glucobrassicin; N-Methylserotonin; N-Methyltryptamine; Skatole; Picolinic acid; Indolylmethylthiohydroximate; Indolylmethyl-desulfoglucosinolate; S-(Indolylmethylthiohydroximoyl)-L-cysteine; N-Hydroxyl-tryptamine; (R)-(Indol-3-yl)lactate; 2-Oxoindole-3-acetate

Related pathways
* Glycolysis / Gluconeogenesis; Benzoate degradation; Phenylalanine, tyrosine and tryptophan biosynthesis; Aminobenzoate degradation; Nicotinate and nicotinamide metabolism
